One subsystem of AGORA2 Prevotella dentalis DSM 3688, a genome-scale metabolic model of Prevotella dentalis DSM 3688, version 2.01: 30 reactions and 9 genes.
Reactions are grouped by the subsystem they have in other AGORA2 strains.

1. 3-deoxy-D-manno-octulosonic-acid 8-phosphate synthease, reversible, EC 2.5.1.55
   D-Arabinose 5-phosphate + Water + Phosphoenolpyruvate <-> 3-Deoxy-D-manno-octulosonate 8-phosphate + hydrogenphosphate  (cytoplasm)
   Genes: HMPREF9136_RS09710

2. 3-deoxy-manno-octulosonate-8-phosphatase, EC 3.1.3.45
   Water + 3-Deoxy-D-manno-octulosonate 8-phosphate -> 3-Deoxy-D-manno-2-octulosonate + hydrogenphosphate  (cytoplasm)
   Genes: HMPREF9136_RS01210

3. 3-deoxy-manno-octulosonate cytidylyltransferase, EC 2.7.7.38
   CTP + 3-Deoxy-D-manno-2-octulosonate -> CMP-3-deoxy-D-manno-octulosonate + Diphosphate  (cytoplasm)
   Genes: HMPREF9136_RS00360

4. 3-deoxy-D-manno-octulosonic acid transferase, EC 2.4.99.13
   CMP-3-deoxy-D-manno-octulosonate + KDO-lipid IV(A) <-> CMP + proton + KDO(2)-lipid IV(A)  (cytoplasm)
   Genes: HMPREF9136_RS02755

5. Endotoxin Synthesis (lauroyl transferase), EC 2.3.1.-
   Dodecanoyl-ACP (n-C12:0ACP) + KDO(2)-lipid IV(A) -> acyl carrier protein + KDO(2)-lipid IV(A) with laurate  (cytoplasm)
   Genes: HMPREF9136_RS05870

6. Endotoxin Synthesis (myristoyl transferase), EC 2.3.1.-
   KDO(2)-lipid IV(A) with laurate + Myristoyl-ACP (n-C14:0ACP) -> acyl carrier protein + KDO(2)-lipid (A)  (cytoplasm)

7. heptosyltransferase I (LPS core synthesis), EC 2.4.1.-
   ADP-L-glycero-D-manno-heptose + KDO(2)-lipid (A) -> ADP + proton + heptosyl-kdo2-lipidA  (cytoplasm)

8. heptosyltransferase II (LPS core synthesis), EC 2.4.1.-
   ADP-L-glycero-D-manno-heptose + heptosyl-kdo2-lipidA -> ADP + proton + heptosyl-heptosyl-kdo2-lipidA  (cytoplasm)

9. LPS heptose kinase I (LPS core synthesis), EC 2.7.1.166
   ATP + heptosyl-heptosyl-kdo2-lipidA -> ADP + proton + phospho-heptosyl-heptosyl-kdo2-lipidA  (cytoplasm)

10. heptosyltransferase III (LPS core synthesis), EC 2.4.1.-
   ADP-L-glycero-D-manno-heptose + phospho-heptosyl-heptosyl-kdo2-lipidA -> ADP + proton + heptosyl-phospho-heptosyl-heptosyl-kdo2-lipidA  (cytoplasm)

11. LPS heptose kinase II (LPS core synthesis), EC 2.7.1.167
   ATP + heptosyl-phospho-heptosyl-heptosyl-kdo2-lipidA -> ADP + proton + phospho-heptosyl-phospho-heptosyl-heptosyl-kdo2-lipidA  (cytoplasm)

12. 3-deoxy-D-manno-octulosonic acid transferase III (LPS core biosynthesis), EC 2.4.99.12
   CMP-3-deoxy-D-manno-octulosonate + phospho-heptosyl-phospho-heptosyl-heptosyl-kdo2-lipidA -> CMP + proton + kdo-phospho-heptosyl-phospho-heptosyl-heptosyl-kdo2-lipidA  (cytoplasm)

13. rhamnosyltransferase I (LPS core biosynthesis), EC 2.4.1.-
   dTDP-L-rhamnose + kdo-phospho-heptosyl-phospho-heptosyl-heptosyl-kdo2-lipidA -> dTDP + proton + inner core oligosaccharide lipid A (E coli)  (cytoplasm)

14. glucosyltransferase I (LPS core synthesis), EC 2.4.1.-
   inner core oligosaccharide lipid A (E coli) + UDPglucose -> glucosyl-inner core oligosaccharide lipid A + proton + UDP  (cytoplasm)

15. galactosyltransferase I (LPS core synthesis), EC 2.4.1.-
   glucosyl-inner core oligosaccharide lipid A + UDPglucose -> galactosyl-glucosyl-inner core oligosaccharide lipid A + proton + UDP  (cytoplasm)

16. glucosyltransferase II (LPS core synthesis), EC 2.4.1.-
   galactosyl-glucosyl-inner core oligosaccharide lipid A + UDPglucose -> glucosyl-galactosyl-glucosyl-inner core oligosaccharide lipid A + proton + UDP  (cytoplasm)

17. glucosyltransferase III (LPS core synthesis), EC 2.4.1.-
   glucosyl-galactosyl-glucosyl-inner core oligosaccharide lipid A + UDPglucose -> glucosyl-glucosyl-galactosyl-glucosyl-inner core oligosaccharide lipid A + proton + UDP  (cytoplasm)

18. heptosyltransferase IV (LPS core synthesis), EC 2.4.1.56
   ADP-L-glycero-D-manno-heptose + glucosyl-glucosyl-galactosyl-glucosyl-inner core oligosaccharide lipid A -> ADP + core oligosaccharide lipid A + proton  (cytoplasm)

19. 3-deoxy-D-manno-octulosonic acid transferase, EC 2.4.99.12
   CMP-3-deoxy-D-manno-octulosonate + 2,3,23-Tetrakis(beta-hydroxymyristoyl)-D-glucosaminyl-1,6-beta-D-glucosamine 1,4-bisphosphate -> CMP + proton + KDO-lipid IV(A)  (cytoplasm)
   Genes: HMPREF9136_RS02755

20. sedoheptulose 7-phosphate isomerase (reversible), EC 5.3.1.-
   Sedoheptulose 7-phosphate <-> D-Glycero-D-manno-heptose 7-phosphate  (cytoplasm)

21. D-glycero-D-manno-heptose 7-phosphate kinase, EC 2.7.1.167, 2.7.7.70
   ATP + D-Glycero-D-manno-heptose 7-phosphate -> ADP + D-Glycero-D-manno-heptose 1,7-bisphosphate + proton  (cytoplasm)

22. D-glycero-D-manno-heptose 1,7-bisphosphate phosphatase, EC 3.1.3.82, 3.1.3.83
   D-Glycero-D-manno-heptose 1,7-bisphosphate + Water -> D-Glycero-D-manno-heptose 1-phosphate + hydrogenphosphate  (cytoplasm)

23. D-glycero-D-manno-hepose 1-phosphate adenyltransferase, EC 2.7.1.167, 2.7.7.70
   ATP + D-Glycero-D-manno-heptose 1-phosphate + proton -> ADP-D-glycero-D-manno-heptose + Diphosphate  (cytoplasm)

24. ADP-D-glycero-D-manno-heptose epimerase, EC 5.1.3.20
   ADP-D-glycero-D-manno-heptose -> ADP-L-glycero-D-manno-heptose  (cytoplasm)

25. dTDP-4-dehydrorhamnose reductase, reversible, EC 1.1.1.133
   dTDP-4-dehydro-6-deoxy-L-mannose(2-) + proton + Nicotinamide adenine dinucleotide phosphate - reduced <-> dTDP-L-rhamnose + Nicotinamide adenine dinucleotide phosphate  (cytoplasm)

26. UDP-3-O-acetylglucosamine deacetylase, EC 3.5.1.108
   Water + UDP-3-O-(3-hydroxytetradecanoyl)-N-acetylglucosamine -> Acetate + UDP-3-O-(3-hydroxytetradecanoyl)-D-glucosamine  (cytoplasm)

27. UDP-3-O-(3-hydroxymyristoyl)glucosamine acyltransferase, EC 2.3.1.191
   (R)-3-Hydroxytetradecanoyl-[acyl-carrier protein] + UDP-3-O-(3-hydroxytetradecanoyl)-D-glucosamine -> acyl carrier protein + proton + UDP-2,3-bis(3-hydroxytetradecanoyl)glucosamine  (cytoplasm)
   Genes: HMPREF9136_RS00985

28. Lipid A disaccaride synthase, EC 2.4.1.182
   2,3-Bis(3-hydroxytetradecanoyl)-beta-D-glucosaminyl 1-phosphate + UDP-2,3-bis(3-hydroxytetradecanoyl)glucosamine -> proton + Lipid A Disaccharide + UDP  (cytoplasm)
   Genes: HMPREF9136_RS03500

29. Tetraacyldisaccharide 4kinase, EC 2.7.1.130
   ATP + Lipid A Disaccharide -> ADP + proton + 2,3,23-Tetrakis(beta-hydroxymyristoyl)-D-glucosaminyl-1,6-beta-D-glucosamine 1,4-bisphosphate  (cytoplasm)
   Genes: HMPREF9136_RS10050

30. UDP-sugar hydrolase, EC 3.6.1.45
   Water + UDP-2,3-bis(3-hydroxytetradecanoyl)glucosamine -> 2 proton + 2,3-Bis(3-hydroxytetradecanoyl)-beta-D-glucosaminyl 1-phosphate + UMP  (cytoplasm)
   Genes: HMPREF9136_RS07085

Subsystem: Lipopolysaccharide biosynthesis